Organism: Deminuibacter soli. Proteins placed by automatic annotation (unreviewed entries).

Member: tRNA (guanine(46)-N(7))-methyltransferase (EC 2.1.1.33). Genes: trmB (DXN05_05360, A0A3E1NRV0)
  guanosine(46) in tRNA + S-adenosyl-L-methionine = N(7)-methylguanosine(46) in tRNA + S-adenosyl-L-homocysteine [RHEA:42708]

Pathway: N(7)-methylguanine-tRNA biosynthesis (trna modification) in Deminuibacter soli.
